Oxidative phosphorylation in Pseudomonas cavernicola

Class: Energy metabolism. Proteins placed by automatic annotation (unreviewed entries).

Member: cytochrome-c oxidase (EC 7.1.1.9). Genes: ccoN (D3879_23665, A0A418X8P1), ccoN (D3879_16725, A0A418XB67), ccoN (D3879_16740, A0A418XBA2), ctaD (D3879_05130, A0A418XJK6), ctaD (D3879_05170, A0A418XJR5)
  4 Fe(II)-[cytochrome c] + O2 + 8 H(+)(in) = 4 Fe(III)-[cytochrome c] + 2 H2O + 4 H(+)(out) [RHEA:11436]
Other members. Genes: ccoP (D3879_16735, A0A418XB23), ccoP (D3879_16755, A0A418XB31)
